Glycerol degradation via glycerol kinase pathway in Virgibacillus indicus

Class: Polyol metabolism. Proteins placed by automatic annotation (unreviewed entries).

Sub-pathway: sn-glycerol 3-phosphate from glycerol
Step 1 of 1: glycerol kinase (EC 2.7.1.30). Genes: glpK (CIL03_18685, A0A265N6T3), glpK (CIL03_12880, A0A265N9N8), glpK (CIL03_10795, A0A265NAF2)
  glycerol + ATP = sn-glycerol 3-phosphate + ADP + H(+) [RHEA:21644]

Sub-pathway: glycerone phosphate from sn-glycerol 3-phosphate (anaerobic route)
Step 1 of 1: glycerol-3-phosphate dehydrogenase (EC 1.1.5.3). Genes: CIL03_18680 (A0A265N5C6), CIL03_10790 (A0A265NBD2)
  a quinone + sn-glycerol 3-phosphate = dihydroxyacetone phosphate + a quinol [RHEA:18977]
